Inorganic Ion Transport and Metabolism in Paenibacillus macerans 8244
Subsystem of EMBL GEMs Paenibacillus macerans 8244, a genome-scale metabolic model of Paenibacillus macerans 8244. It holds 20 reactions and 20 genes.
The model file names no subsystems; reactions are grouped by the subsystem or pathway that their identifiers have in BiGG, VMH, KEGG or MetaCyc, so a group may be only a fragment of its pathway.

reaction | equation | compartment | EC | gene rule | PMID
Cadmium (+2) transport in via permease (no H+) | Cadmium [periplasm] -> Cadmium [cytosol] | several | - | - | -
Chloride transport out via proton antiport (2:1) (periplasm) | H+ [cytosol] + 2 Chloride [periplasm] -> 2 Chloride [cytosol] + H+ [periplasm] | several | - | - | -
Cobalt (Co+2) ABC transporter (periplasm) | ATP [cytosol] + Co2+ [cytosol] + H2O [cytosol] -> ADP [cytosol] + H+ [cytosol] + Phosphate [cytosol] + Co2+ [periplasm] | several | - | DYE26_RS28290 [WP_036627530_1] | -
Copper transport in via permease (no H+) | Cu2+ [periplasm] -> Cu2+ [cytosol] | several | - | - | -
FMNH2-dependent monooxygenase (methanesulfonate) | Reduced FMN + Methanesulfonate + O2 -> Formaldehyde + FMN + H+ + H2O + Sulfite | cytosol | 1.14.14.5 | - | -
Iron (II) transport via ABC system (periplasm) | ATP [cytosol] + H2O [cytosol] + Fe2+ [periplasm] -> ADP [cytosol] + Fe2+ [cytosol] + H+ [cytosol] + Phosphate [cytosol] | several | - | DYE26_RS10440 [WP_036623985_1] or hflX [WP_051985452_1] | -
Iron (III) transport via ABC system (periplasm to cytoplasm) | ATP [cytosol] + H2O [cytosol] + Fe3+ [periplasm] -> ADP [cytosol] + Fe3+ [cytosol] + H+ [cytosol] + Phosphate [cytosol] | several | 3.6.3.30 | DYE26_RS26265 [WP_036619209_1] and DYE26_RS28710 [WP_036619775_1] and WP_082208016.1 | -
Fe-enterobactin transport via ABC system (periplasm) | ATP [cytosol] + H2O [cytosol] + Fe-enterobactin [periplasm] -> ADP [cytosol] + Fe-enterobactin [cytosol] + H+ [cytosol] + Phosphate [cytosol] | several | 3.6.3.34 | - | -
Fe-enterobactin reduction (Fe(III)-unloading) | 2 Fe-enterobactin + Reduced FMN -> 2 Enterochelin + 2 Fe2+ + FMN + 2 H+ | cytosol | - | - | -
Glycosyl transferase | Enterochelin + UDPglucose -> H+ + UDP + Enterobactin monoglycosylated | cytosol | - | DYE26_RS10890 [WP_036624057_1] | -
Glycosyl transferase | UDPglucose + Enterobactin monoglycosylated -> H+ + UDP + Salmochelin-S4 | cytosol | - | DYE26_RS10890 [WP_036624057_1] | -
Magnesium (Mg+2) ABC transporter (ubtake, periplasm) | ATP [cytosol] + H2O [cytosol] + Magnesium [periplasm] -> ADP [cytosol] + H+ [cytosol] + Magnesium [cytosol] + Phosphate [cytosol] | several | 3.6.3.2 | DYE26_RS28450 [WP_036619743_1] or DYE26_RS20915 [WP_036626808_1] | -
Molybdate transport via ABC system (periplasm) | ATP [cytosol] + H2O [cytosol] + Molybdate [periplasm] -> ADP [cytosol] + H+ [cytosol] + Molybdate [cytosol] + Phosphate [cytosol] | several | 3.6.3.29 | DYE26_RS15060 [WP_036625091_1] and cysW [WP_036626480_1] and cysT [WP_036626481_1] and DYE26_RS19675 [WP_036626482_1] | -
Sodium transport out via proton antiport (cytoplasm to periplasm) | Sodium [cytosol] + H+ [periplasm] -> H+ [cytosol] + Sodium [periplasm] | several | - | DYE26_RS29855 [WP_036620135_1] | -
Ammonia reversible transport (periplasm) | Ammonium [periplasm] <-> Ammonium [cytosol] | several | - | none (spontaneous) | -
Nickel transport via ABC system (uptake, periplasm) | ATP [cytosol] + H2O [cytosol] + Nickel [periplasm] -> ADP [cytosol] + H+ [cytosol] + Nickel [cytosol] + Phosphate [cytosol] | several | 3.6.3.24 | DYE26_RS31230 [WP_036620584_1] and nikB [WP_036624151_1] and WP_082207857.1 and WP_082207858.1 and WP_082208070.1 | -
Nitrite transport in via proton symport, reversible (periplasm) | H+ [periplasm] + Nitrite [periplasm] <-> H+ [cytosol] + Nitrite [cytosol] | several | - | DYE26_RS01710 [WP_036621672_1] | -
Salmochelin S4 transport secretion periplasm | H+ [periplasm] + Salmochelin-S4 [periplasm] -> H+ [cytosol] + Salmochelin-S4 [extracellular space] | several | - | - | -
Sulfate transport via ABC system (periplasm) | ATP [cytosol] + H2O [cytosol] + Sulfate [periplasm] -> ADP [cytosol] + H+ [cytosol] + Phosphate [cytosol] + Sulfate [cytosol] | several | 3.6.3.25 | DYE26_RS15060 [WP_036625091_1] and cysW [WP_036626480_1] and cysT [WP_036626481_1] and DYE26_RS19675 [WP_036626482_1] | -
Thiosulfate transport via ABC system (periplasm) | ATP [cytosol] + H2O [cytosol] + Thiosulfate [periplasm] -> ADP [cytosol] + H+ [cytosol] + Phosphate [cytosol] + Thiosulfate [cytosol] | several | 3.6.3.25 | DYE26_RS15060 [WP_036625091_1] and cysW [WP_036626480_1] and cysT [WP_036626481_1] and DYE26_RS19675 [WP_036626482_1] | -